L-asparagine biosynthesis in Ictalurus punctatus

Class: Amino-acid biosynthesis. Proteins placed by automatic annotation (unreviewed entries).

Sub-pathway: L-asparagine from L-aspartate (L-Gln route)
Step 1 of 1: asparagine synthase (glutamine-hydrolyzing) (EC 6.3.5.4). Genes: ASNS (W5U727), asns (A0A2D0S270)
  L-aspartate + L-glutamine + ATP + H2O = L-asparagine + L-glutamate + AMP + diphosphate + H(+) [RHEA:12228]
